AGORA2 Brevibacillus borstelensis AK1: Glutamate metabolism
Organism: Brevibacillus borstelensis AK1
14 reactions and 15 genes.

reaction | equation | compartment | EC | gene rule | PMID
1-pyrroline-5-carboxylate dehydrogenase | 1-Pyrroline-5-carboxylate + 2 H2O + NAD+ -> L-glutamate + H+ + NADH | cytosol | 1.5.1.12 | g.31926.CDS.2988 | -
4-aminobutyrate transaminase | 4-Aminobutanoate + 2-Oxoglutarate <-> L-glutamate + Succinic semialdehyde | cytosol | 2.6.1.19 | g.31926.CDS.1623 | -
L-Alanine Transaminase | 2-Oxoglutarate + L-alanine <-> L-glutamate + Pyruvate | cytosol | 2.6.1.2 | - | -
Glutamine Synthetase | ATP + L-glutamate + Ammonium -> ADP + L-glutamine + H+ + phosphate | cytosol | 6.3.1.2 | 1300222.3.131_18.peg or 1300222.3.4582_18.peg | -
glutaminase | L-glutamine + H2O -> L-glutamate + Ammonium | cytosol | 1.4.1.13, 1.4.7.1, 3.5.1.2, 3.5.1.38, 4.3.3.6, 6.3.4.2, 6.3.5.2, 6.3.5.4, 6.3.5.5 | 1300222.3.1496.peg | -
Glutamate Decarboxylase | L-glutamate + H+ -> 4-Aminobutanoate + CO2 | cytosol | 4.1.1.15 | g.31926.CDS.4732 or g.31926.CDS.326 | -
glutamate dehydrogenase (NAD) | L-glutamate + H2O + NAD+ -> 2-Oxoglutarate + H+ + NADH + Ammonium | cytosol | 1.4.1.4 | 1300222.3.1319_6.peg or 1300222.3.2628.peg | -
D-alanine transaminase | 2-Oxoglutarate + D-alanine <-> D-Glutamate + Pyruvate | cytosol | 2.6.1.21 | g.31926.CDS.3362 or g.31926.CDS.1537 | -
glutamate racemase | D-Glutamate <-> L-glutamate | cytosol | 5.1.1.3 | 1300222.3.1794.peg | -
glutamate dehydrogenase (NADP) | L-glutamate + H2O + NADP+ <-> 2-Oxoglutarate + H+ + NADPH + Ammonium | cytosol | 1.4.1.4 | 1300222.3.2628.peg | -
L-Glutamate:NADP+ oxidoreductase (transaminating) | 2 L-glutamate + NADP+ <-> 2-Oxoglutarate + L-glutamine + H+ + NADPH | cytosol | 1.4.1.13 | unknown gene and g.31926.CDS.4191 | -
glutamate synthase (NADH2) | 2-Oxoglutarate + L-glutamine + H+ + NADH -> 2 L-glutamate + NAD+ | cytosol | 1.4.1.13 | 1300222.3.4706_1.peg | -
glutamate synthase (NADPH) | 2-Oxoglutarate + L-glutamine + H+ + NADPH -> 2 L-glutamate + NADP+ | cytosol | 1.4.1.13 | 1300222.3.peg.4706 | -
1-pyrroline-5-carboxylate dehydrogenase | L-Glutamate 5-semialdehyde + H2O + NAD+ -> L-glutamate + 2 H+ + NADH | cytosol | 1.5.1.12 | g.31926.CDS.2988 | -